One subsystem of Gut microbiome atlas model msp_1997, a genome-scale metabolic model of unclassified Ruminococcaceae (metagenomic species pangenome msp_1997): 18 reactions.
The model file names no subsystems; reactions are grouped by the subsystem or pathway that their identifiers have in BiGG, VMH, KEGG or MetaCyc, so a group may be only a fragment of its pathway.

1. L-Serine hydro-lyase (adding indoleglycerol-phosphate), EC 4.2.1.20
   L-Serine + indol → H2O + L-Tryptophan  (cytosol)

2. L-Arogenate hydro-lyase (decarboxylating), EC 4.2.1.51, 4.2.1.91
   H+ + Pretyrosine → H2O + CO2 + L-Phenylalanine  (cytosol)

3. Phosphoenolpyruvate:D-erythrose-4-phosphate, EC 2.5.1.54, 4.1.2.15
   H2O + Phosphoenolpyruvate + D-Erythrose4-phosphate → Phosphate + H+ + DAHP  (cytosol)

4. 2-Dehydro-3-deoxy-D-arabino-heptonate 7-phosphate phosphate-lyase, EC 4.2.3.4, 4.6.1.3
   DAHP → Phosphate + H+ + 5-Dehydroquinate  (cytosol)

5. 3-Dehydroquinate hydro-lyase, EC 4.2.1.10
   5-Dehydroquinate → H2O + 3-Dehydroshikimate  (cytosol)

6. Shikimate:NADP+ 5-oxidoreductase, EC 1.1.1.25, 1.1.1.282
   NADP + Shikimate ⇌ NADPH + H+ + 3-Dehydroshikimate  (cytosol)

7. (1S,2R)-1-C-(indol-3-yl)glycerol 3-phosphate, EC 4.1.2.8, 4.2.1.20
   Glyceraldehyde3-phosphate + indol → Indoleglycerol phosphate  (cytosol)

8. ATP:shikimate 3-phosphotransferase, EC 2.7.1.71
   ATP + Shikimate → ADP + 3-phosphoshikimate  (cytosol)

9. Phosphoenolpyruvate:3-phosphoshikimate, EC 2.5.1.19
   Phosphoenolpyruvate + 3-phosphoshikimate ⇌ Phosphate + H+ + 5-O--1-Carboxyvinyl-3-phosphoshikimate  (cytosol)

10. 5-O-(1-Carboxyvinyl)-3-phosphoshikimate phosphate-lyase, EC 4.2.3.5
   5-O--1-Carboxyvinyl-3-phosphoshikimate → Phosphate + H+ + Chorismate  (cytosol)

11. Chorismate pyruvate-lyase (amino-accepting), EC 4.1.3.27
   NH3 + Chorismate → H2O + Pyruvate + H+ + Anthranilate  (cytosol)

12. N-(5-Phospho-D-ribosyl)anthranilate:pyrophosphate, EC 2.4.2.18
   Anthranilate + PRPP → PPi + N-5-phosphoribosyl-anthranilate  (cytosol)

13. N-(5-Phospho-beta-D-ribosyl)anthranilate ketol-isomerase, EC 5.3.1.24
   N-5-phosphoribosyl-anthranilate ⇌ 1-(2-carboxyphenylamino)-1-deoxyribulose 5-phosphate  (cytosol)

14. 1-(2-Carboxyphenylamino)-1-deoxy-D-ribulose-5-phosphate, EC 4.1.1.48
   H+ + 1-(2-carboxyphenylamino)-1-deoxyribulose 5-phosphate → H2O + CO2 + Indoleglycerol phosphate  (cytosol)

15. Chorismate pyruvate-lyase (amino-accepting), EC 4.1.3.27
   L-Glutamine + Chorismate → Pyruvate + L-Glutamate + H+ + Anthranilate  (cytosol)

16. Chorismate pyruvatemutase, EC 5.4.99.5
   Chorismate → Prephenate  (cytosol)

17. Prephenate hydro-lyase (decarboxylating), EC 4.2.1.51, 4.2.1.91
   H+ + Prephenate → H2O + CO2 + Phenylpyruvate  (cytosol)

18. Prephenate:NAD+ oxidoreductase(decarboxylating), EC 1.3.1.12, 1.3.1.43, 1.3.1.52
   NAD + Prephenate → NADH + CO2 + p-hydroxyphenylpyruvate  (cytosol)

Subsystem: Phenylalanine, tyrosine and tryptophan biosynthesis